Organism: Roseovarius litoreus. Proteins placed by automatic annotation (unreviewed entries).

Member: thymidylate synthase (FAD) (EC 2.1.1.148). Genes: thyX (SAMN05443432_10484, A0A1M7F8K0)
  dUMP + (6R)-5,10-methylene-5,6,7,8-tetrahydrofolate + NADPH + H(+) = dTMP + (6S)-5,6,7,8-tetrahydrofolate + NADP(+) [RHEA:29043]

Pathway: dTTP biosynthesis (pyrimidine metabolism) in Roseovarius litoreus.
